Pathway: Other glycan degradation - Chryseobacterium sp. StRB126
KEGG pathway chz00511
Organism: Chryseobacterium sp. StRB126 (Prokaryotes > Bacteria > Bacteroidota > Chryseobacterium)
The steps and any description are KEGG's general ones. This genome's genes are matched to them by orthology.
Class: Metabolism > Glycan biosynthesis and metabolism

Genes:
  CHSO_1669: beta-mannosidase [K01192; EC 3.2.1.25]
  CHSO_2275: glucosylceramidase [K01201; EC 3.2.1.45]
  srfJ (CHSO_2278): glucosylceramidase [K01201; EC 3.2.1.45]
  CHSO_2233: alpha-L-fucosidase [K01206; EC 3.2.1.51]
  CHSO_1665: N4-(beta-N-acetylglucosaminyl)-L-asparaginase [K01444; EC 3.5.1.26]
  nagZ (CHSO_1655): hexosaminidase [K12373; EC 3.2.1.52]
